A KEGG organism pathway
Organism: Flavobacterium johnsoniae UW101 (Prokaryotes > Bacteria > Bacteroidota > Flavobacterium)
Projected from a reference pathway through KEGG orthologs, so not all of it need apply to this organism.

[Reaction sequence 1]
1) Nitrate => Nitrite. Nitrite + H2O + 2 Oxidized ferredoxin <=> Nitrate + 2 Reduced ferredoxin (R00791, EC 1.7.7.2). Catalysed by ferredoxin-nitrate reductase: Fjoh_4633.
2) Nitrite => Ammonia. Ammonia + 3 NAD+ + 2 H2O <=> Nitrite + 3 NADH + 3 H+ (R00787, EC 1.7.1.15). Catalysed by nitrite reductase (NADH) large subunit: Fjoh_4624; nitrite reductase (NADH) small subunit: Fjoh_4625.

[Further reactions]
Nitrite => Nitric oxide. Nitric oxide + H2O + Ferricytochrome c <=> Nitrite + Ferrocytochrome c + H+ (R00783, EC 1.7.2.1). Catalysed by nitrite reductase (NO-forming): Fjoh_2418.
Nitrite => Nitric oxide. Nitric oxide + H2O + Oxidized azurin <=> Nitrite + Reduced azurin + H+ (R00785, EC 1.7.2.1). Catalysed by nitrite reductase (NO-forming): Fjoh_2418.
Nitric oxide => Nitrous oxide. 2 Nitric oxide + 2 Ferrocytochrome c + 2 H+ <=> Nitrous oxide + 2 Ferricytochrome c + H2O (R00294, EC 1.7.2.5). Catalysed by nitric oxide reductase subunit B: Fjoh_2413.
Ammonia => L-Glutamine. ATP + L-Glutamate + Ammonia <=> ADP + Orthophosphate + L-Glutamine (R00253, EC 6.3.1.2). Catalysed by glutamine synthetase: Fjoh_2344, Fjoh_2345.
L-Glutamate <=> Ammonia. L-Glutamate + NAD+ + H2O <=> 2-Oxoglutarate + Ammonia + NADH + H+ (R00243, EC 1.4.1.3). Catalysed by glutamate dehydrogenase (NAD(P)+): Fjoh_4334.
L-Glutamate <=> Ammonia. L-Glutamate + NADP+ + H2O <=> 2-Oxoglutarate + Ammonia + NADPH + H+ (R00248, EC 1.4.1.13, 1.4.1.3, 1.4.1.4). Catalysed by glutamate dehydrogenase (NAD(P)+): Fjoh_4334; glutamate dehydrogenase (NADP+): Fjoh_0708; glutamate synthase (NADPH) large chain: Fjoh_2161; glutamate synthase (NADPH) small chain: Fjoh_2160.
L-Glutamine => L-Glutamate. 2 L-Glutamate + NADP+ <=> L-Glutamine + 2-Oxoglutarate + NADPH + H+ (R00114, EC 1.4.1.13). Catalysed by glutamate synthase (NADPH) large chain: Fjoh_2161; glutamate synthase (NADPH) small chain: Fjoh_2160.
CO2 => HCO3-. HCO3- + H+ <=> CO2 + H2O (R10092, EC 4.2.1.1). Catalysed by carbonic anhydrase: Fjoh_4763.
2-Nitropropane => Nitrite. Ethylnitronate + Oxygen + Reduced FMN <=> Acetaldehyde + Nitrite + FMN + H2O (R00025, EC 1.13.12.16). Catalysed by nitronate monooxygenase: Fjoh_3992.

[Other genes on the map]
Fjoh_4629: major facilitator superfamily MFS_1 [K02575]

The pathway described above: Nitrogen metabolism - Flavobacterium johnsoniae UW101
KEGG pathway fjo00910
Class: Metabolism > Energy metabolism
